A KEGG organism pathway
Organism: Aeromicrobium sp. A1-2 (Prokaryotes > Bacteria > Actinomycetota > Aeromicrobium)
Projected from a reference pathway through KEGG orthologs, so not all of it need apply to this organism.

## Reactions
  3-Hydroxy-3-(4-methylpent-3-en-1-yl)glutaryl-CoA => 7-Methyl-3-oxo-6-octenoyl-CoA. 3-Hydroxy-3-(4-methylpent-3-en-1-yl)glutaryl-CoA <=> 7-Methyl-3-oxo-6-octenoyl-CoA + Acetate (R08090, EC 4.1.3.4). Catalysed by hydroxymethylglutaryl-CoA lyase: C6I20_15195.
  7-Methyl-3-oxo-6-octenoyl-CoA => 5-Methylhex-4-enoyl-CoA. 7-Methyl-3-oxo-6-octenoyl-CoA + CoA <=> 5-Methylhex-4-enoyl-CoA + Acetyl-CoA (R08091, EC 2.3.1.16). Catalysed by acetyl-CoA acyltransferase: C6I20_03345, C6I20_03430, C6I20_03655.
  (2E)-5-Methylhexa-2,4-dienoyl-CoA => 3-Hydroxy-5-methylhex-4-enoyl-CoA. (2E)-5-Methylhexa-2,4-dienoyl-CoA + H2O <=> 3-Hydroxy-5-methylhex-4-enoyl-CoA (R08093, EC 4.2.1.17). Catalysed by enoyl-CoA hydratase: C6I20_10250, C6I20_16490; 3-hydroxyacyl-CoA dehydrogenase / enoyl-CoA hydratase / 3-hydroxybutyryl-CoA epimerase: C6I20_15995.
  3-Hydroxy-5-methylhex-4-enoyl-CoA => 5-Methyl-3-oxo-4-hexenoyl-CoA. 3-Hydroxy-5-methylhex-4-enoyl-CoA + NAD+ <=> 5-Methyl-3-oxo-4-hexenoyl-CoA + NADH + H+ (R08094, EC 1.1.1.35). Catalysed by 3-hydroxyacyl-CoA dehydrogenase / enoyl-CoA hydratase / 3-hydroxybutyryl-CoA epimerase: C6I20_15995.
  5-Methyl-3-oxo-4-hexenoyl-CoA => 3-Methylcrotonyl-CoA. 5-Methyl-3-oxo-4-hexenoyl-CoA + CoA <=> 3-Methylcrotonyl-CoA + Acetyl-CoA (R08095, EC 2.3.1.16). Catalysed by acetyl-CoA acyltransferase: C6I20_03345, C6I20_03430, C6I20_03655.
  cis-2-Methyl-5-isopropylhexa-2,5-dienoyl-CoA => 3-Hydroxy-2,6-dimethyl-5-methylene-heptanoyl-CoA. cis-2-Methyl-5-isopropylhexa-2,5-dienoyl-CoA + H2O <=> 3-Hydroxy-2,6-dimethyl-5-methylene-heptanoyl-CoA (R06411, EC 4.2.1.17). Catalysed by enoyl-CoA hydratase: C6I20_10250, C6I20_16490; 3-hydroxyacyl-CoA dehydrogenase / enoyl-CoA hydratase / 3-hydroxybutyryl-CoA epimerase: C6I20_15995.
  trans-2-Methyl-5-isopropylhexa-2,5-dienoyl-CoA => 3-Hydroxy-2,6-dimethyl-5-methylene-heptanoyl-CoA. trans-2-Methyl-5-isopropylhexa-2,5-dienoyl-CoA + H2O <=> 3-Hydroxy-2,6-dimethyl-5-methylene-heptanoyl-CoA (R06412, EC 4.2.1.17). Catalysed by enoyl-CoA hydratase: C6I20_10250, C6I20_16490; 3-hydroxyacyl-CoA dehydrogenase / enoyl-CoA hydratase / 3-hydroxybutyryl-CoA epimerase: C6I20_15995.
  Links (R)-(+)-Citronellal and Citronellate. (R)-(+)-Citronellal + NAD+ + H2O <=> Citronellate + NADH + H+ (R08087, EC 1.2.1.-). Catalysed by citronellol/citronellal dehydrogenase: C6I20_16055.
  Links (S)-(-)-Citronellal and Citronellate. (S)-(-)-Citronellal + NAD+ + H2O <=> Citronellate + NADH + H+ (R08096, EC 1.2.1.-). Catalysed by citronellol/citronellal dehydrogenase: C6I20_16055.
  Links beta-Citronellol and (R)-(+)-Citronellal. beta-Citronellol + NAD+ <=> (R)-(+)-Citronellal + NADH + H+ (R10125, EC 1.1.1.-). Catalysed by citronellol/citronellal dehydrogenase: C6I20_16055.
  Links (-)-Citronellol and (S)-(-)-Citronellal. (-)-Citronellol + NAD+ <=> (S)-(-)-Citronellal + NADH + H+ (R10126, EC 1.1.1.-). Catalysed by citronellol/citronellal dehydrogenase: C6I20_16055.

The pathway described above: Pinene, camphor and geraniol degradation - Aeromicrobium sp. A1-2
KEGG pathway aeb00907
Class: Metabolism > Metabolism of terpenoids and polyketides
